Organism: Rattus norvegicus (translated from human by orthology)

Regulation collected from pathway and interaction resources:
1. Binding partners, no direction known: Slirp [HINT, HuRI, IntAct; PMID 28892042, 32296183]

Target: A6I8V9
Identifier: A6I8V9